Steroid biosynthesis - Paraburkholderia atlantica CCGE1002
KEGG pathway bge00100
Organism: Paraburkholderia atlantica CCGE1002 (Prokaryotes > Bacteria > Betaproteobacteria > Paraburkholderia)
Genes are placed on KEGG's reference pathway by orthology. The organism may not use every step.
Class: Metabolism > Lipid metabolism

## Reactions
- trans,trans-Farnesyl diphosphate => Presqualene diphosphate. 2 trans,trans-Farnesyl diphosphate <=> Diphosphate + Presqualene diphosphate (R00702, EC 2.5.1.21). Catalysed by farnesyl-diphosphate farnesyltransferase: BC1002_4739.
- Presqualene diphosphate => Squalene. Presqualene diphosphate + NADPH + H+ <=> Diphosphate + Squalene + NADP+ (R02872, EC 2.5.1.21). Catalysed by farnesyl-diphosphate farnesyltransferase: BC1002_4739.
